Peptidoglycan biosynthesis in Candidatus Weimeria bifida

Class: Cell wall biogenesis. Proteins placed by automatic annotation (unreviewed entries).

Member: D-alanine--D-alanine ligase (EC 6.3.2.4). Genes: ddl (FRC54_08155, A0A6N7J1N8)
  2 D-alanine + ATP = D-alanyl-D-alanine + ADP + phosphate + H(+) [RHEA:11224]
Member: UDP-N-acetylmuramate dehydrogenase (EC 1.3.1.98). Genes: murB (FRC54_08365, A0A6N7IZX2)
  UDP-N-acetyl-alpha-D-muramate + NADP(+) = UDP-N-acetyl-3-O-(1-carboxyvinyl)-alpha-D-glucosamine + NADPH + H(+) [RHEA:12248]
Member: glutamate racemase (EC 5.1.1.3). Genes: murI (FRC54_08160, A0A6N7J035)
  L-glutamate = D-glutamate [RHEA:12813]
Member: UDP-N-acetylmuramoyl-L-alanine--D-glutamate ligase (EC 6.3.2.9). Genes: murD (FRC54_02205, A0A6N7IWX6)
  UDP-N-acetyl-alpha-D-muramoyl-L-alanine + D-glutamate + ATP = UDP-N-acetyl-alpha-D-muramoyl-L-alanyl-D-glutamate + ADP + phosphate + H(+) [RHEA:16429]
Member: UDP-N-acetylglucosamine 1-carboxyvinyltransferase (EC 2.5.1.7). Genes: murA (FRC54_10350, A0A6N7J0W8)
  phosphoenolpyruvate + UDP-N-acetyl-alpha-D-glucosamine = UDP-N-acetyl-3-O-(1-carboxyvinyl)-alpha-D-glucosamine + phosphate [RHEA:18681]
Member: UDP-N-acetylmuramate--L-alanine ligase (EC 6.3.2.8). Genes: murC (FRC54_08555, A0A6N7J002)
  UDP-N-acetyl-alpha-D-muramate + L-alanine + ATP = UDP-N-acetyl-alpha-D-muramoyl-L-alanine + ADP + phosphate + H(+) [RHEA:23372]
Member: UDP-N-acetylmuramoyl-L-alanyl-D-glutamate--2,6-diaminopimelate ligase (EC 6.3.2.13). Genes: murE (FRC54_11050, A0A6N7J2X6)
  UDP-N-acetyl-alpha-D-muramoyl-L-alanyl-D-glutamate + meso-2,6-diaminopimelate + ATP = UDP-N-acetyl-alpha-D-muramoyl-L-alanyl-gamma-D-glutamyl-meso-2,6-diaminopimelate + ADP + phosphate + H(+) [RHEA:23676]
Member: peptidoglycan glycosyltransferase (EC 2.4.99.28). Genes: FRC54_04750 (A0A6N7IZ65), FRC54_08475 (A0A6N7J086)
  [GlcNAc-(1->4)-Mur2Ac(oyl-L-Ala-gamma-D-Glu-L-Lys-D-Ala-D-Ala)](n)-di-trans,octa-cis-undecaprenyl diphosphate + beta-D-GlcNAc-(1->4)-Mur2Ac(oyl-L-Ala-gamma-D-Glu-L-Lys-D-Ala-D-Ala)-di-trans,octa-cis-undecaprenyl diphosphate = [GlcNAc-(1->4)-Mur2Ac(oyl-L-Ala-gamma-D-Glu-L-Lys-D-Ala-D-Ala)](n+1)-di-trans,octa-cis-undecaprenyl diphosphate + di-trans,octa-cis-undecaprenyl diphosphate + H(+) [RHEA:23708]
Member: phospho-N-acetylmuramoyl-pentapeptide-transferase (EC 2.7.8.13). Genes: mraY (FRC54_02210, A0A6N7IWV6)
  UDP-N-acetyl-alpha-D-muramoyl-L-alanyl-gamma-D-glutamyl-meso-2,6-diaminopimeloyl-D-alanyl-D-alanine + di-trans,octa-cis-undecaprenyl phosphate = di-trans,octa-cis-undecaprenyl diphospho-N-acetyl-alpha-D-muramoyl-L-alanyl-D-glutamyl-meso-2,6-diaminopimeloyl-D-alanyl-D-alanine + UMP [RHEA:28386]
Member: undecaprenyldiphospho-muramoylpentapeptide beta-N-acetylglucosaminyltransferase (EC 2.4.1.227). Genes: murG (FRC54_09250, A0A6N7J0D0)
  di-trans,octa-cis-undecaprenyl diphospho-N-acetyl-alpha-D-muramoyl-L-alanyl-D-glutamyl-meso-2,6-diaminopimeloyl-D-alanyl-D-alanine + UDP-N-acetyl-alpha-D-glucosamine = di-trans,octa-cis-undecaprenyl diphospho-[N-acetyl-alpha-D-glucosaminyl-(1->4)]-N-acetyl-alpha-D-muramoyl-L-alanyl-D-glutamyl-meso-2,6-diaminopimeloyl-D-alanyl-D-alanine + UDP + H(+) [RHEA:31227]
Other members. Genes: FRC54_00910 (A0A6N7IX33), FRC54_07530 (A0A6N7J139)
